Lipoprotein biosynthesis (diacylglyceryl transfer) in Cochleicola gelatinilyticus

Class: Protein modification. Proteins placed by automatic annotation (unreviewed entries).

Member: phosphatidylglycerol--prolipoprotein diacylglyceryl transferase (EC 2.5.1.145). Genes: lgt (ULVI_01950, A0A167ID42)
  L-cysteinyl-[prolipoprotein] + a 1,2-diacyl-sn-glycero-3-phospho-(1'-sn-glycerol) = an S-1,2-diacyl-sn-glyceryl-L-cysteinyl-[prolipoprotein] + sn-glycerol 1-phosphate + H(+) [RHEA:56712]
